MapMan bin: External stimuli response > toxic compounds > arsenic
Species: Physcomitrium patens
Database: MapMan bin assignment (PLAZA 5.0)
Identifier: 26.7.2
Parent bin: External stimuli response > toxic compounds
Child terms with annotated genes: External stimuli response > toxic compounds > arsenic > arsenate reductase (ACR2) (1); External stimuli response > toxic compounds > arsenic > arsenate reductase (HAC) (3); External stimuli response > toxic compounds > arsenic > glutathione-mediated detoxification (2); External stimuli response > toxic compounds > arsenic > vacuolar sequestration (3)

External stimuli response > toxic compounds > arsenic > arsenate reductase (ACR2) (1):
- Pp3c1_27510

External stimuli response > toxic compounds > arsenic > arsenate reductase (HAC) (3):
- LOC112274815 (thiosulfate sulfurtransferase 16, chloroplastic)
- Pp3c16_18500
- Pp3c16_18502

External stimuli response > toxic compounds > arsenic > glutathione-mediated detoxification (2):
LOC112281303, LOC112287584

External stimuli response > toxic compounds > arsenic > vacuolar sequestration (3):
LOC112281393, LOC112289579, LOC112292370
